Organism: Desulfurococcus amylolyticus 1221n, genome GCF_000020905.1 (Crenarchaeota); 3 of 9 orthologous groups of one pathway present.

- SecY, Preprotein translocase subunit SecY (COG0201): DKAM_RS05590 (WP_048058906.1, 474 aa)
- Srp, Signal recognition particle GTPase Srp/Ffh (COG0541): DKAM_RS06885 (WP_012609077.1, 449 aa)
- FtsY, Signal recognition particle GTPase FtsY (COG0552): DKAM_RS05345 (WP_012608774.1, 296 aa)
Not found in this genome: SecA (COG0653), SecB (COG1952), SecE (COG0690), SecG (COG1314), YidC (COG0706), Oxa1 (COG1422)

Pathway or system: Sec pathway.
